Organism: Mucilaginibacter ginkgonis. Proteins placed by automatic annotation (unreviewed entries).

Member: glucose-6-phosphate isomerase (EC 5.3.1.9). Genes: pgi (GO620_015620, A0A6I4HYP2)
  alpha-D-glucose 6-phosphate = beta-D-fructose 6-phosphate [RHEA:11816]
Member: triose-phosphate isomerase (EC 5.3.1.1). Genes: tpiA (GO620_009205, A0A6I4INS9)
  D-glyceraldehyde 3-phosphate = dihydroxyacetone phosphate [RHEA:18585]

Pathway: gluconeogenesis (carbohydrate biosynthesis) in Mucilaginibacter ginkgonis.
